MapMan bin: External stimuli response > toxic compounds > arsenic > glutathione-mediated detoxification > phytochelatin synthase (PCS)
Species: Amborella trichopoda
Database: MapMan bin assignment (PLAZA 5.0)
Identifier: 26.7.2.3.1
Parent bin: External stimuli response > toxic compounds > arsenic > glutathione-mediated detoxification

Genes assigned to this bin (1):
- ATR0736G087
